One subsystem of Gut microbiome atlas model msp_1666, a genome-scale metabolic model of [Mollicutes] bacterium Phil14 (metagenomic species pangenome msp_1666): 7 reactions.
The model file names no subsystems; reactions are grouped by the subsystem or pathway that their identifiers have in BiGG, VMH, KEGG or MetaCyc, so a group may be only a fragment of its pathway.

1. UDP-N-acetylmuramoyl-L-alanyl-D-glutamyl-L-lysine:alanyl-D-alanine, EC 6.3.2.10
   ATP + Ala-Ala + UDP-N-acetylmuramoyl-L-alanyl-D-glutamyl-L-lysine => ADP + Phosphate + H+ + UDP-N-acetylmuramoyl-L-alanyl-D-glutamyl-L-lysyl-D-alanyl-D-alanine  (cytosol)

2. UDP-N-acetylmuramoyl-L-alanyl-D-glutamyl-L-lysine:alanyl-D-alanine, EC 6.3.2.10
   ATP + Ala-Ala + UDP-N-acetylmuramoyl-L-alanyl-gamma-D-glutamyl-L-lysine => ADP + Phosphate + H+ + UDPMurAc(oyl-L-Ala-D-gamma-Glu-L-Lys-D-Ala-D-Ala)  (cytosol)

3. UDPMurAc(oyl-L-Ala-D-gamma-Glu-L-Lys-D-Ala-D-Ala):undecaprenyl-, EC 2.7.8.13
   Undecaprenylphosphate + UDPMurAc(oyl-L-Ala-D-gamma-Glu-L-Lys-D-Ala-D-Ala) <=> UMP + MurAc(oyl-L-Ala-D-gamma-Glu-L-Lys-D-Ala-D-Ala)-diphospho- undecaprenol  (cytosol)

4. UDPMurAc(oyl-L-Ala-D-gamma-Glu-L-Lys-D-Ala-D-Ala):undecaprenyl-, EC 2.7.8.13
   Undecaprenylphosphate + UDP-N-acetylmuramoyl-L-alanyl-D-glutamyl-6-carboxy-L-lysyl-D-alanyl- D-alanine <=> UMP + Undecaprenyl-diphospho-N-acetylmuramoyl-L-alanyl-D-glutamyl-meso-2-6-diaminopimeloyl-D-alanyl-D-alanine  (cytosol)

5. UDP-N-acetylglucosamine-N-acetylmuramyl-(pentapeptide)pyrophosphoryl-undecaprenol N-acetylglucosamine transferase, EC 2.4.1.227
   UDP-N-acetylglucosamine + Undecaprenyl-diphospho-N-acetylmuramoyl-L-alanyl-D-glutamyl-meso-2-6-diaminopimeloyl-D-alanyl-D-alanine <=> UDP + Undecaprenyl-diphospho-N-acetylmuramoyl--N-acetylglucosamine-L-ala-D-glu-meso-2-6-diaminopimeloyl-D-ala-D-ala  (cytosol)

6. Undecaprenyl-diphospho-N-acetylmuramoyl-(N-acetylglucosamine)-, EC 6.3.1.2
   ATP + NH3 + Undecaprenyl-diphospho-N-acetylmuramoyl-(N-acetylglucosamine)-L-alanyl-gamma-D-glutamyl-L-lysyl-D-alanyl-D-alanine => ADP + Phosphate + H+ + Undecaprenyl-diphospho-N-acetylmuramoyl-(N-acetylglucosamine)-L-alanyl-D-isoglutaminyl-L-lysyl-D-alanyl-D-alanine  (cytosol)

7. Undecaprenyl-diphosphate phosphohydrolase, EC 3.6.1.27
   H2O + Bactoprenyl diphosphate => Phosphate + H+ + Undecaprenylphosphate  (cytosol)

Subsystem: Peptidoglycan biosynthesis